Chorismate biosynthesis in Aspergillus felis

Class: Metabolic intermediate biosynthesis. Proteins placed by automatic annotation (unreviewed entries).

Sub-pathway: chorismate from D-erythrose 4-phosphate and phosphoenolpyruvate
Step 1 of 7: 3-deoxy-7-phosphoheptulonate synthase (EC 2.5.1.54). Genes: CNMCM7691_002284 (A0A8H6QPH0), CNMCM7691_001512 (A0A8H6QZ57)
  D-erythrose 4-phosphate + phosphoenolpyruvate + H2O = 7-phospho-2-dehydro-3-deoxy-D-arabino-heptonate + phosphate [RHEA:14717]
Step 6 of 7: 3-phosphoshikimate 1-carboxyvinyltransferase (EC 2.5.1.19); 3-dehydroquinate synthase (EC 4.2.3.4); 3-dehydroquinate dehydratase (EC 4.2.1.10); shikimate dehydrogenase (NADP(+)) (EC 1.1.1.25); shikimate kinase (EC 2.7.1.71). Genes: CNMCM7691_007676 (A0A8H6QTC0)
  3-phosphoshikimate + phosphoenolpyruvate = 5-O-(1-carboxyvinyl)-3-phosphoshikimate + phosphate [RHEA:21256]
  7-phospho-2-dehydro-3-deoxy-D-arabino-heptonate = 3-dehydroquinate + phosphate [RHEA:21968]
  3-dehydroquinate = 3-dehydroshikimate + H2O [RHEA:21096]
  shikimate + NADP(+) = 3-dehydroshikimate + NADPH + H(+) [RHEA:17737]
  shikimate + ATP = 3-phosphoshikimate + ADP + H(+) [RHEA:13121]
Step 7 of 7: chorismate synthase (EC 4.2.3.5). Genes: CNMCM7691_005532 (A0A8H6R3E9)
  5-O-(1-carboxyvinyl)-3-phosphoshikimate = chorismate + phosphate [RHEA:21020]
